A KEGG organism pathway
Organism: Helicobacter heilmannii (Prokaryotes > Bacteria > Campylobacterota > Helicobacter)
Projected from a reference pathway through KEGG orthologs, so not all of it need apply to this organism.

Genes:
- BN341_15610: D-alanine--D-alanine ligase [K01921; EC 6.3.2.4]
- BN341_15630: D-alanine--D-alanine ligase [K01921; EC 6.3.2.4]
- BN341_14320: Alanine racemase [K01775; EC 5.1.1.1]
- BN341_11990: Phospho-N-acetylmuramoyl-pentapeptide-transferase [K01000; EC 2.7.8.13]
- BN341_6140: UDP-N-acetylglucosamine--N-acetylmuramyl-(pentapeptide) pyrophosphoryl-undecaprenol N-acetylglucosamine transferase [K02563; EC 2.4.1.227]

Name of this pathway: Vancomycin resistance - Helicobacter heilmannii
KEGG pathway hhm01502
Class: Human Diseases > Drug resistance: antimicrobial
